# Ascorbate and aldarate metabolism - Corynebacterium suranareeae
KEGG pathway csur00053
Organism: Corynebacterium suranareeae (Prokaryotes > Bacteria > Actinomycetota > Corynebacterium)
Genes are placed on KEGG's reference pathway by orthology. The organism may not use every step.
Class: Metabolism > Carbohydrate metabolism

[Reactions]
* UDP-glucose => UDP-glucuronate. UDP-glucose + H2O + 2 NAD+ <=> UDP-glucuronate + 2 NADH + 2 H+ (R00286, EC 1.1.1.22). Catalysed by UDPglucose 6-dehydrogenase: N24_2944.
* D-Glucuronolactone <=> D-Glucarate. D-Glucuronolactone + NAD+ + 2 H2O <=> D-Glucarate + NADH + H+ (R02957, EC 1.2.1.3). Catalysed by aldehyde dehydrogenase (NAD+): N24_2536, N24_0152, N24_0155, N24_0186, N24_0192, N24_0685.
* 5-Dehydro-4-deoxy-D-glucarate <=> 2,5-Dioxopentanoate. 5-Dehydro-4-deoxy-D-glucarate <=> 2,5-Dioxopentanoate + H2O + CO2 (R02279, EC 4.2.1.41). Catalysed by 5-dehydro-4-deoxyglucarate dehydratase: kdgD (N24_0595).
* 2,5-Dioxopentanoate <=> 2-Oxoglutarate. 2,5-Dioxopentanoate + NADP+ + H2O <=> 2-Oxoglutarate + NADPH + H+ (R00264, EC 1.2.1.26, 1.2.1.3). Catalysed by aldehyde dehydrogenase (NAD+): N24_2536, N24_0152, N24_0155, N24_0186, N24_0192, N24_0685; 2,5-dioxopentanoate dehydrogenase: N24_0594.
